Organism: Mus musculus (translated from human by orthology)
Evidence: text mining, prediction, high-throughput screens or automatic expansion of pathway diagrams; not curated as such by hand

Text-mined or predicted regulation:
- Transcription factors without a cited paper, each regulates transcription of [this gene product]: Egr1 [JASPAR, PAZAR, DoRothEA confidence C]; Fos [PAZAR, DoRothEA confidence D]; Mbd2 [ReMap, DoRothEA confidence D]

Target: Fgf22
Identifier: Q9ESS2
Protein name: Fibroblast growth factor 22